Folate biosynthesis in Lelliottia amnigena
Subsystem of Lelliottia_amnigena_S16_bc16__testmultiplegenomes_RAST_fbamodel_SEED_model (TheMEMOLab/SalmonMicrobialGenomeAtlas_SMGA), a genome-scale metabolic model of Lelliottia amnigena. It holds 15 reactions and 13 genes.
The model file names no subsystems; reactions are grouped by the subsystem or pathway that their identifiers have in BiGG, VMH, KEGG or MetaCyc, so a group may be only a fragment of its pathway.

- NADH + H+ + Dihydrobiopterin ⇌ NAD + Tetrahydrobiopterin in the cytosol_0. 5 6 7 8 tetrahydrobiopterin NAD plus oxidoreductase (EC 1.5.1.34, 1.6.99.7), encoded by Lelliottia_amnigena_S16_bc16__testmultiplegenomes.RAST.CDS.1288.
- NADPH + H+ + Dihydrobiopterin ⇌ NADP + Tetrahydrobiopterin in the cytosol_0. 5 6 7 8 tetrahydrobiopterin NADP plus oxidoreductase (EC 1.5.1.34), encoded by Lelliottia_amnigena_S16_bc16__testmultiplegenomes.RAST.CDS.1288.
- L-Glutamine + Chorismate ⇌ L-Glutamate + ADC in the cytosol_0. chorismate:L-glutamine aminotransferase (EC 2.6.1.85), encoded by Lelliottia_amnigena_S16_bc16__testmultiplegenomes.RAST.CDS.2815 or Lelliottia_amnigena_S16_bc16__testmultiplegenomes.RAST.CDS.4505.
- ATP + L-Glutamate + Dihydropteroate → ADP + Phosphate + H+ + Dihydrofolate in the cytosol_0. 7,8-dihydropteroate:L-glutamate ligase (ADP-forming) (EC 6.3.2.12, 6.3.2.17), encoded by (Lelliottia_amnigena_S16_bc16__testmultiplegenomes.RAST.CDS.3884 or Lelliottia_amnigena_S16_bc16__testmultiplegenomes.RAST.CDS.3883) and (Lelliottia_amnigena_S16_bc16__testmultiplegenomes.RAST.CDS.3883 or Lelliottia_amnigena_S16_bc16__testmultiplegenomes.RAST.CDS.3884).
- ADC → Pyruvate + H+ + ABEE in the cytosol_0. 4-amino-4-deoxychorismate pyruvate-lyase (EC 4.1.3.38), encoded by Lelliottia_amnigena_S16_bc16__testmultiplegenomes.RAST.CDS.667.
- ABEE + 2-Amino-4-hydroxy-6-hydroxymethyl-7-8-dihydropteridinediphosphate → PPi + H+ + Dihydropteroate in the cytosol_0. 2 amino 4 hydroxy 6 hydroxymethyl 7 8 dihydropteridine diphosphate 4 aminobenzoate 2 amino 4 hydroxydihydropteridine 6 methenyltransferase (EC 2.5.1.15), encoded by Lelliottia_amnigena_S16_bc16__testmultiplegenomes.RAST.CDS.3010 or Lelliottia_amnigena_S16_bc16__testmultiplegenomes.RAST.CDS.1627.
- ABEE + 6-hydroxymethyl dihydropterin ⇌ H2O + Dihydropteroate in the cytosol_0. 2 amino 4 hydroxy 6 hydroxymethyl 7 8 dihydropteridine 4 aminobenzoate 2 amino 4 hydroxydihydropteridine 6 methenyltransferase (EC 2.5.1.15), encoded by Lelliottia_amnigena_S16_bc16__testmultiplegenomes.RAST.CDS.3010 or Lelliottia_amnigena_S16_bc16__testmultiplegenomes.RAST.CDS.1627.
- H2O + GTP → Formamidopyrimidine nucleoside triphosphate in the cytosol_0. GTP 8 9 hydrolase (EC 3.5.4.16), encoded by Lelliottia_amnigena_S16_bc16__testmultiplegenomes.RAST.CDS.4023.
- H2O + Formamidopyrimidine nucleoside triphosphate ⇌ Formate + H+ + 2,5-Diaminopyrimidine nucleoside triphosphate in the cytosol_0. formamidopyrimidine nucleoside triphosphate amidohydrolase (EC 3.5.4.16), encoded by Lelliottia_amnigena_S16_bc16__testmultiplegenomes.RAST.CDS.4023.
- 2,5-Diaminopyrimidine nucleoside triphosphate ⇌ 2,5-Diamino-6-(5'-triphosphoryl-3',4'-trihydroxy-2'-oxopentyl)- amino-4-oxopyrimidine in the cytosol_0. 2 5 Diaminopyrimidine nucleoside triphosphate mutase (EC 3.5.4.16), encoded by Lelliottia_amnigena_S16_bc16__testmultiplegenomes.RAST.CDS.4023.
- 2,5-Diamino-6-(5'-triphosphoryl-3',4'-trihydroxy-2'-oxopentyl)- amino-4-oxopyrimidine → H2O + 7,8-Dihydroneopterin 3'-triphosphate in the cytosol_0. 2 Amino 4 hydroxy 6 erythro 1 2 3 trihydroxypropyl dihydropteridine triphosphate hydrolase (EC 3.5.4.16), encoded by Lelliottia_amnigena_S16_bc16__testmultiplegenomes.RAST.CDS.1107 or Lelliottia_amnigena_S16_bc16__testmultiplegenomes.RAST.CDS.4023.
- H2O + 7,8-Dihydroneopterin 3'-triphosphate → PPi + 2 H+ + Dihydroneopterin phosphate in the cytosol_0. Dihydroneopterin triphosphate pyrophosphatase (EC 3.6.1.-, 3.6.1.67), encoded by Lelliottia_amnigena_S16_bc16__testmultiplegenomes.RAST.CDS.4445.
- 3 H2O + 7,8-Dihydroneopterin 3'-triphosphate → 3 Phosphate + 3 H+ + Dihydroneopterin in the cytosol_0. 2 Amino 4 hydroxy 6 erythro 1 2 3 trihydroxypropyl dihydropteridine triphosphate phosphohydrolase alkaline optimum (EC 3.1.3.1), encoded by Lelliottia_amnigena_S16_bc16__testmultiplegenomes.RAST.CDS.1492.
- Dihydroneopterin ⇌ Glycolaldehyde + 6-hydroxymethyl dihydropterin in the cytosol_0. 2 amino 4 hydroxy 6 D erythro 1 2 3 trihydroxypropyl 7 8 dihydropteridine glycolaldehyde lyase (EC 4.1.2.25), encoded by Lelliottia_amnigena_S16_bc16__testmultiplegenomes.RAST.CDS.3139.
- ATP + 6-hydroxymethyl dihydropterin → AMP + H+ + 2-Amino-4-hydroxy-6-hydroxymethyl-7-8-dihydropteridinediphosphate in the cytosol_0. ATP 2 amino 4 hydroxy 6 hydroxymethyl 7 8 dihydropteridine 6 pyrophosphotransferase (EC 2.7.6.3), encoded by Lelliottia_amnigena_S16_bc16__testmultiplegenomes.RAST.CDS.1627.

Genes: Lelliottia_amnigena_S16_bc16__testmultiplegenomes.RAST.CDS.3010, Lelliottia_amnigena_S16_bc16__testmultiplegenomes.RAST.CDS.1627, Lelliottia_amnigena_S16_bc16__testmultiplegenomes.RAST.CDS.3139, Lelliottia_amnigena_S16_bc16__testmultiplegenomes.RAST.CDS.4445, Lelliottia_amnigena_S16_bc16__testmultiplegenomes.RAST.CDS.1107, Lelliottia_amnigena_S16_bc16__testmultiplegenomes.RAST.CDS.4023, Lelliottia_amnigena_S16_bc16__testmultiplegenomes.RAST.CDS.1492, Lelliottia_amnigena_S16_bc16__testmultiplegenomes.RAST.CDS.1288, Lelliottia_amnigena_S16_bc16__testmultiplegenomes.RAST.CDS.667, Lelliottia_amnigena_S16_bc16__testmultiplegenomes.RAST.CDS.2815, Lelliottia_amnigena_S16_bc16__testmultiplegenomes.RAST.CDS.4505, Lelliottia_amnigena_S16_bc16__testmultiplegenomes.RAST.CDS.3884, Lelliottia_amnigena_S16_bc16__testmultiplegenomes.RAST.CDS.3883